Adenosylcobalamin biosynthesis in Alkalibacter saccharofermentans DSM 14828

Class: Cofactor biosynthesis. Proteins placed by automatic annotation (unreviewed entries).

Sub-pathway: adenosylcobalamin from cob(II)yrinate a,c-diamide
Step 2 of 7: corrinoid adenosyltransferase (EC 2.5.1.17). Genes: SAMN02746064_00348 (A0A1M4SR97)
  2 cob(II)yrinate a,c diamide + reduced [electron-transfer flavoprotein] + 2 ATP = 2 adenosylcob(III)yrinate a,c-diamide + 2 triphosphate + oxidized [electron-transfer flavoprotein] + 3 H(+) [RHEA:11528]
  2 cob(II)alamin + reduced [electron-transfer flavoprotein] + 2 ATP = 2 adenosylcob(III)alamin + 2 triphosphate + oxidized [electron-transfer flavoprotein] + 3 H(+) [RHEA:28671]
Step 5 of 7: adenosylcobinamide-phosphate guanylyltransferase (EC 2.7.7.62); adenosylcobinamide kinase (EC 2.7.1.156). Genes: SAMN02746064_01491 (A0A1M4XEF2)
  adenosylcob(III)inamide phosphate + GTP + H(+) = adenosylcob(III)inamide-GDP + diphosphate [RHEA:22712]
  adenosylcob(III)inamide + ATP = adenosylcob(III)inamide phosphate + ADP + H(+) [RHEA:15769]
  adenosylcob(III)inamide + GTP = adenosylcob(III)inamide phosphate + GDP + H(+) [RHEA:15765]
Step 7 of 7: adenosylcobinamide-GDP ribazoletransferase (EC 2.7.8.26). Genes: cobS (SAMN02746064_01492, A0A1M4XE30)
  alpha-ribazole 5'-phosphate + adenosylcob(III)inamide-GDP = adenosylcob(III)alamin 5'-phosphate + GMP + H(+) [RHEA:23560]
  alpha-ribazole + adenosylcob(III)inamide-GDP = adenosylcob(III)alamin + GMP + H(+) [RHEA:16049]

Not placed at a step:
Other members. Genes: cobD (SAMN02746064_00263, A0A1M4SHE8), cobQ (SAMN02746064_01490, A0A1M4XEZ0)
